A KEGG organism pathway
Organism: Oceanisphaera avium (Prokaryotes > Bacteria > other Gammaproteobacteria > Oceanisphaera)
Derived from the reference map by orthology, which does not show that the pathway is active here.

[Reaction sequence 1]
(1) Acetyl-CoA <=> Acetyl phosphate. Acetyl-CoA + Orthophosphate <=> CoA + Acetyl phosphate (R00230, EC 2.3.1.8). Catalysed by phosphate acetyltransferase: CBP12_06865.
(2) Acetyl phosphate <=> Acetate. ATP + Acetate <=> ADP + Acetyl phosphate (R00315, EC 2.7.2.1). Catalysed by acetate kinase: CBP12_06860.

[Further reactions]
- L-Glutamate => 2-Oxoglutarate. L-Glutamate + NAD+ + H2O <=> 2-Oxoglutarate + Ammonia + NADH + H+ (R00243, EC 1.4.1.2). Catalysed by glutamate dehydrogenase: CBP12_03575.
- Taurine => 5-L-Glutamyl-taurine. (5-L-Glutamyl)-peptide + Taurine <=> Peptide + 5-L-Glutamyl-taurine (R01687, EC 2.3.2.2). Catalysed by gamma-glutamyltranspeptidase / glutathione hydrolase: CBP12_03955.
- L-Alanine <=> Pyruvate. L-Alanine + NAD+ + H2O <=> Pyruvate + Ammonia + NADH + H+ (R00396, EC 1.4.1.1). Catalysed by alanine dehydrogenase: CBP12_04585.

Name of this pathway: Taurine and hypotaurine metabolism - Oceanisphaera avium
KEGG pathway ocm00430
Class: Metabolism > Metabolism of other amino acids

[Modules complete in this genome]
- Phosphate acetyltransferase-acetate kinase pathway, acetyl-CoA => acetate (M00579)
